A KEGG organism pathway
Organism: Halarcobacter ebronensis (Prokaryotes > Bacteria > Campylobacterota > Halarcobacter)
Derived from the reference map by orthology, which does not show that the pathway is active here.

## Genes
  rppH (AEBR_1553): RNA pyrophosphohydrolase [K08311; EC 3.6.1.-]
  eno (AEBR_2878): enolase [K01689; EC 4.2.1.11]
  pnp (AEBR_1584): polynucleotide phosphorylase [K00962; EC 2.7.7.8]
  AEBR_1723: DEAD/DEAH box helicase [K11927; EC 5.6.2.7]
  AEBR_1877: DEAD-box ATP-dependent RNA helicase [K11927; EC 5.6.2.7]
  rnr (AEBR_2702): ribonuclease R [K12573; EC 3.1.13.1]
  AEBR_0157: DEAD-box ATP-dependent RNA helicase [K05592; EC 5.6.2.7]
  rho (AEBR_2634): transcription termination factor [K03628]
  AEBR_1950: ribonuclease Y [K18682; EC 3.1.-.-]
  AEBR_0174: mRNA degradation ribonuclease J1/J2 (metallo-beta-lactamase superfamily) [K12574; EC 3.1.-.-]
  pfk (AEBR_2787): 6-phosphofructokinase [K00850; EC 2.7.1.11]
  dnaK (AEBR_2830): DnaK system heat shock chaperone [K04043]
  groEL (AEBR_0636): 60 kD chaperonin (cpn60) [K04077; EC 5.6.1.7]
  ppk2a (AEBR_0861): polyphosphate kinase 2 [K22468; EC 2.7.4.34]
  AEBR_2378: polyphosphate kinase 2 [K22468; EC 2.7.4.34]
  ppk2b (AEBR_2379): polyphosphate kinase 2 [K22468; EC 2.7.4.34]

This pathway is RNA degradation - Halarcobacter ebronensis.
KEGG pathway hebr03018
Class: Genetic Information Processing > Folding, sorting and degradation
